Organism: Kosakonia quasisacchari. Proteins placed by automatic annotation (unreviewed entries).

Member: enoyl-CoA hydratase (EC 4.2.1.17); 3-hydroxyacyl-CoA dehydrogenase (EC 1.1.1.35); 3-hydroxybutyryl-CoA epimerase (EC 5.1.2.3). Genes: fadJ (E0L21_03360, A0A4R0I2D4)
  a (3S)-3-hydroxyacyl-CoA = a (2E)-enoyl-CoA + H2O [RHEA:16105]
  a (3S)-3-hydroxyacyl-CoA + NAD(+) = a 3-oxoacyl-CoA + NADH + H(+) [RHEA:22432]
  a 4-saturated-(3S)-3-hydroxyacyl-CoA = a (3E)-enoyl-CoA + H2O [RHEA:20724]
  (3S)-3-hydroxybutanoyl-CoA = (3R)-3-hydroxybutanoyl-CoA [RHEA:21760]
Member: enoyl-CoA hydratase (EC 4.2.1.17); 3-hydroxyacyl-CoA dehydrogenase (EC 1.1.1.35); 3-hydroxybutyryl-CoA epimerase (EC 5.1.2.3); Delta(3)-Delta(2)-enoyl-CoA isomerase (EC 5.3.3.8). Genes: fadB (E0L21_19975, A0A4R0GVH4)
  a (3S)-3-hydroxyacyl-CoA = a (2E)-enoyl-CoA + H2O [RHEA:16105]
  a (3S)-3-hydroxyacyl-CoA + NAD(+) = a 3-oxoacyl-CoA + NADH + H(+) [RHEA:22432]
  a 4-saturated-(3S)-3-hydroxyacyl-CoA = a (3E)-enoyl-CoA + H2O [RHEA:20724]
  (3S)-3-hydroxybutanoyl-CoA = (3R)-3-hydroxybutanoyl-CoA [RHEA:21760]
  a (3E)-enoyl-CoA = a 4-saturated (2E)-enoyl-CoA [RHEA:45228]
  a (3Z)-enoyl-CoA = a 4-saturated (2E)-enoyl-CoA [RHEA:45900]
Member: long-chain-acyl-CoA dehydrogenase (EC 1.3.8.8); medium-chain acyl-CoA dehydrogenase (EC 1.3.8.7). Genes: E0L21_12390 (A0A4R0H9L4)
  a long-chain 2,3-saturated fatty acyl-CoA + oxidized [electron-transfer flavoprotein] + H(+) = a long-chain (2E)-enoyl-CoA + reduced [electron-transfer flavoprotein] [RHEA:17721]
  a medium-chain 2,3-saturated fatty acyl-CoA + oxidized [electron-transfer flavoprotein] + H(+) = a medium-chain (2E)-enoyl-CoA + reduced [electron-transfer flavoprotein] [RHEA:14477]
Member: acetyl-CoA C-acyltransferase (EC 2.3.1.16). Genes: fadA (E0L21_19980, A0A4R0GS65), fadI (E0L21_03355, A0A4R0HUY1)
  an acyl-CoA + acetyl-CoA = a 3-oxoacyl-CoA + CoA [RHEA:21564]

Pathway: fatty acid beta-oxidation (lipid metabolism) in Kosakonia quasisacchari.
